Glycolysis in Salinimicrobium sediminis

Class: Carbohydrate degradation. Proteins placed by automatic annotation (unreviewed entries).

Sub-pathway: D-glyceraldehyde 3-phosphate and glycerone phosphate from D-glucose
Step 2 of 4: glucose-6-phosphate isomerase (EC 5.3.1.9). Genes: pgi (SAMN06296241_0671, A0A285X1B4)
  alpha-D-glucose 6-phosphate = beta-D-fructose 6-phosphate [RHEA:11816]
Step 3 of 4: 6-phosphofructokinase (EC 2.7.1.11). Genes: pfkA (SAMN06296241_1971, A0A285X532)
  beta-D-fructose 6-phosphate + ATP = beta-D-fructose 1,6-bisphosphate + ADP + H(+) [RHEA:16109]
Step 4 of 4: fructose-bisphosphate aldolase (EC 4.1.2.13). Genes: SAMN06296241_0232 (A0A285X2W8)
  beta-D-fructose 1,6-bisphosphate = D-glyceraldehyde 3-phosphate + dihydroxyacetone phosphate [RHEA:14729]

Sub-pathway: D-glyceraldehyde 3-phosphate from glycerone phosphate
Step 1 of 1: triose-phosphate isomerase (EC 5.3.1.1). Genes: tpiA (SAMN06296241_2371, A0A285X663)
  D-glyceraldehyde 3-phosphate = dihydroxyacetone phosphate [RHEA:18585]

Sub-pathway: pyruvate from D-glyceraldehyde 3-phosphate
Step 2 of 5: phosphoglycerate kinase (EC 2.7.2.3). Genes: pgk (SAMN06296241_0949, A0A285X283)
  (2R)-3-phosphoglycerate + ATP = (2R)-3-phospho-glyceroyl phosphate + ADP [RHEA:14801]
Step 3 of 5: phosphoglycerate mutase (2,3-diphosphoglycerate-dependent) (EC 5.4.2.11); phosphoglycerate mutase (2,3-diphosphoglycerate-independent) (EC 5.4.2.12). Genes: gpmI (SAMN06296241_0201, A0A285X066)
  (2R)-2-phosphoglycerate = (2R)-3-phosphoglycerate [RHEA:15901]
Step 4 of 5: phosphopyruvate hydratase (EC 4.2.1.11). Genes: eno (SAMN06296241_2322, A0A285X6Z0)
  (2R)-2-phosphoglycerate = phosphoenolpyruvate + H2O [RHEA:10164]
Step 5 of 5: pyruvate kinase (EC 2.7.1.40). Genes: SAMN06296241_0741 (A0A285X1I1)
  pyruvate + ATP = phosphoenolpyruvate + ADP + H(+) [RHEA:18157]
